Organism: Cucumis sativus L.
Source: MapMan bin assignment (PLAZA 5.0)

Genes assigned to this bin (1):
- CsaV3_5G013250

MapMan bin: DNA damage response > base excision repair (BER) > uracil repair DNA glycosylase (UNG)
Identifier: 14.5.9
Parent bin: DNA damage response > base excision repair (BER)
